# RNA polymerase - Pelodictyon phaeoclathratiforme
KEGG pathway pph03020
Organism: Pelodictyon phaeoclathratiforme (Prokaryotes > Bacteria > Chlorobiota > Pelodictyon)
Derived from the reference map by orthology, which does not show that the pathway is active here.
Class: Genetic Information Processing > Transcription

## Genes
Ppha_2679: DNA-directed RNA polymerase, beta subunit [K03043; EC 2.7.7.6]
Ppha_2678: DNA-directed RNA polymerase, beta' subunit [K03046; EC 2.7.7.6]
Ppha_0316: DNA-directed RNA polymerase, alpha subunit [K03040; EC 2.7.7.6]
